One subsystem of 698960.3 (emmamglass/Gardnerella_Pangenome), a genome-scale metabolic model of Gardnerella greenwoodii 00703Dmash: 14 reactions and 12 genes.
The model file names no subsystems; reactions are grouped by the subsystem or pathway that their identifiers have in BiGG, VMH, KEGG or MetaCyc, so a group may be only a fragment of its pathway.
Identifiers like lagg:B0E33_10030 are KEGG genes, often of other species, which seem to stand in for this genome's matching genes.

- 4-Guanidinobutanamide + H2O -> 4-Guanidinobutanoate + NH3 in the cytosol. 4-Guanidinobutanamide amidohydrolase (EC 3.5.1.4), encoded by lagg:B0E33_10030 or vei:Veis_0353.
- Putrescine + Acetyl-CoA -> N-Acetylputrescine + CoA + H+ in the cytosol. Acetyl-Coa:Putrescine N-Acetyltransferase (EC 2.3.1.57), encoded by win:WPG_0008 or vow:A9237_23535.
- trans-4-Hydroxy-L-proline + NAD <-> NADH + 3-Hydroxy-L-1-pyrroline-5-carboxylate + 2 H+ in the cytosol. HPROa (EC 1.5.1.2), encoded by gva:HMPREF0424_0647.
- NADP + trans-4-Hydroxy-L-proline <-> NADPH + 2 H+ + 3-Hydroxy-L-1-pyrroline-5-carboxylate in the cytosol. L-hydroxyproline dehydrogenase (NADP) (EC 1.5.1.2), encoded by gva:HMPREF0424_0647.
- gamma-L-Glutamylputrescine + H2O + O2 -> gamma-glutamyl-gamma-butyraldehyde + H2O2 + NH3 in the cytosol. rxn05124 (EC 1.4.3.-, 1.4.3.M3), encoded by bac:BamMC406_5161.
- (2S,4R)-2-amino-4-hydroxypentanedioate + 2-Oxoglutarate <-> (2R)-2-hydroxy-4-oxopentanedioate + L-Glutamate in the cytosol. L-erythro-4-Hydroxyglutamate:2-oxoglutarate aminotransferase (EC 2.6.1.1, 2.6.1.23), encoded by gva:HMPREF0424_1220.
- ATP + L-Glutamate <-> L-Glutamyl 5-phosphate + ADP in the cytosol. ATP-L-glutamate 5-phosphotransferase (EC 2.7.2.11), encoded by gva:HMPREF0424_1221.
- NADPH + H+ + L-Glutamyl 5-phosphate -> L-Glutamate5-semialdehyde + NADP + Phosphate in the cytosol. Glutamate-5-Semialdehyde Dehydrogenase, Glyoxysome (EC 1.2.1.41), encoded by gva:HMPREF0424_1018.
- H2O + L-Arginine <-> Ornithine + Urea in the cytosol. Canavanase (EC 3.5.3.1), no gene assigned.
- Ornithine -> L-Proline + NH3 in the cytosol. L-Ornithine Ammonia-Lyase (Cyclizing; L-Proline-Forming) (EC 4.3.1.12), encoded by car:cauri_1343.
- L-Proline + NADP <-> 1-Pyrroline-5-carboxylate + NADPH + 2 H+ in the cytosol. 1-pyrroline-5-carboxylate reductase (EC 1.5.1.2), encoded by gva:HMPREF0424_0647.
- NAD + L-Proline <-> NADH + 2 H+ + 1-Pyrroline-5-carboxylate in the cytosol. 1-pyrroline-5-carboxylate reductase (EC 1.5.1.2), encoded by gva:HMPREF0424_0647.
- L-Proline -> H2O in the cytosol. rxn05776 (EC 3.4.11.5), encoded by rsa:RSal33209_1811.
- L-Proline -> D-Proline in the cytosol. Proline Racemase (EC 5.1.1.4), encoded by hdi:HDIA_0807.

Subsystem: Arginine and proline metabolism